# Starch and sucrose metabolism - Actinomyces capricornis
KEGG pathway acap00500
Organism: Actinomyces capricornis (Prokaryotes > Bacteria > Actinomycetota > Actinomyces)
Derived from the reference map by orthology, which does not show that the pathway is active here.
Class: Metabolism > Carbohydrate metabolism

Trehalose biosynthesis, D-glucose-1P => trehalose (module M00565, partly present)
1) D-Glucose 1-phosphate => ADP-glucose. ATP + D-Glucose 1-phosphate <=> Diphosphate + ADP-glucose (R00948, EC 2.7.7.27). Catalysed by glucose-1-phosphate adenylyltransferase: glgC (MANAM107_21890).
2) ADP-glucose => Amylose. Reaction R02421. No gene is listed for this step.
3) Amylose <=> Starch (R02110, EC 2.4.1.18). Catalysed by 1,4-alpha-glucan branching enzyme: glgB (MANAM107_03330).
4) Starch => Maltodextrin. Starch + n H2O <=> (n+1) Maltodextrin (R11261, EC 3.2.1.68). Catalysed by isoamylase: MANAM107_03270, MANAM107_20700, MANAM107_23230.
5) Maltodextrin <=> 1-alpha-D-[(1->4)-alpha-D-Glucosyl](n-1)-alpha-D-glucopyranoside (R01824, EC 5.4.99.15). Catalysed by (1->4)-alpha-D-glucan 1-alpha-D-glucosylmutase: MANAM107_23220.
6) 1-alpha-D-[(1->4)-alpha-D-Glucosyl](n-1)-alpha-D-glucopyranoside => alpha,alpha-Trehalose. 1-alpha-D-[(1->4)-alpha-D-Glucosyl](n-1)-alpha-D-glucopyranoside + H2O <=> alpha,alpha-Trehalose + Maltodextrin (R11256, EC 3.2.1.141). Catalysed by maltooligosyltrehalose trehalohydrolase: MANAM107_23210.

Glycogen degradation, glycogen => glucose-6P (module M00855, partly present)
1) Starch => D-Glucose 1-phosphate. Starch + Orthophosphate <=> Amylose + D-Glucose 1-phosphate (R02111, EC 2.4.1.1). Catalysed by glycogen phosphorylase: MANAM107_03340; 4-alpha-glucanotransferase: malQ (MANAM107_02750).
2) D-Glucose 1-phosphate <=> D-Glucose 6-phosphate (R08639, EC 5.4.2.2). Catalysed by phosphoglucomutase: MANAM107_10070.

Further reactions
  D-Glucose 1-phosphate => UDP-glucose. UTP + D-Glucose 1-phosphate <=> Diphosphate + UDP-glucose (R00289, EC 2.7.7.9). Catalysed by UTP--glucose-1-phosphate uridylyltransferase: MANAM107_23110.
  D-Glucose => D-Glucose 6-phosphate. ATP + D-Glucose <=> ADP + D-Glucose 6-phosphate (R00299, EC 2.7.1.2). Catalysed by glucokinase: MANAM107_19660, MANAM107_20930.
  D-Glucose + ADP-glucose => alpha,alpha-Trehalose. ADP-glucose + D-Glucose <=> alpha,alpha-Trehalose + ADP (R08946, EC 2.4.1.245). Catalysed by trehalose synthase: MANAM107_14720.
  D-Glucose + UDP-glucose => alpha,alpha-Trehalose. UDP-glucose + D-Glucose <=> alpha,alpha-Trehalose + UDP (R11306, EC 2.4.1.245). Catalysed by trehalose synthase: MANAM107_14720.
  D-Glucose 6-phosphate <=> D-Fructose 6-phosphate (R00771, EC 5.3.1.9). Catalysed by glucose-6-phosphate isomerase: gpi (MANAM107_24940).
  alpha,alpha'-Trehalose 6-phosphate => D-Glucose + D-Glucose 6-phosphate. H2O + alpha,alpha'-Trehalose 6-phosphate <=> D-Glucose + D-Glucose 6-phosphate (R00837, EC 3.2.1.93). Catalysed by trehalose-6-phosphate hydrolase: treA (MANAM107_02250).
  alpha,alpha-Trehalose => alpha,alpha'-Trehalose 6-phosphate. alpha,alpha-Trehalose + Protein N(pi)-phospho-L-histidine <=> alpha,alpha'-Trehalose 6-phosphate + Protein histidine (R02780, EC 2.7.1.201). Catalysed by sugar PTS system EIIA component: MANAM107_02740.
  D-Glucose 1-phosphate + ADP-glucose => alpha-Maltose 1-phosphate. ADP-glucose + D-Glucose 1-phosphate <=> ADP + alpha-Maltose 1-phosphate (R11530, EC 2.4.1.342). Catalysed by alpha-maltose-1-phosphate synthase: MANAM107_21900.
  alpha-Maltose 1-phosphate => Amylose. alpha-Maltose 1-phosphate + Amylose(n) <=> Orthophosphate + Amylose(n+2) (R09994, EC 2.4.99.16). Catalysed by starch synthase (maltosyl-transferring): glgE (MANAM107_03300).
  Cellobiose => D-Glucose. Cellobiose + H2O <=> 2 D-Glucose (R00306, EC 3.2.1.21). Catalysed by beta-glucosidase: MANAM107_13870.
  6-Phospho-beta-D-glucosyl-(1,4)-D-glucose => D-Glucose 6-phosphate + D-Glucose. 6-Phospho-beta-D-glucosyl-(1,4)-D-glucose + H2O <=> D-Glucose + D-Glucose 6-phosphate (R00839, EC 3.2.1.86). Catalysed by 6-phospho-beta-glucosidase: MANAM107_09870; 6-phospho-beta-glucosidase: bglA (MANAM107_24740).
  Cellodextrin => Cellobiose + D-Glucose. Cellodextrin + (n-2) H2O <=> (n-2) D-Glucose + Cellobiose (R02887, EC 3.2.1.21). Catalysed by beta-glucosidase: MANAM107_13870.
  Starch <=> Dextrin + Maltose (R02112, EC 3.2.1.1, 3.2.1.133). Catalysed by cyclomaltodextrinase / maltogenic alpha-amylase / neopullulanase: MANAM107_09300; maltose alpha-D-glucosyltransferase / alpha-amylase: MANAM107_03310.
  Maltose => D-Glucose. Maltose + H2O <=> 2 D-Glucose (R00028, EC 3.2.1.20). Catalysed by alpha-glucosidase: MANAM107_02460, MANAM107_11750, MANAM107_26050.
  Maltose <=> alpha,alpha-Trehalose (R01557, EC 5.4.99.16). Catalysed by maltose alpha-D-glucosyltransferase / alpha-amylase: MANAM107_03310.
  Maltose => Maltose 6'-phosphate. Protein N(pi)-phospho-L-histidine + Maltose <=> Protein histidine + Maltose 6'-phosphate (R04111, EC 2.7.1.208). Catalysed by sugar PTS system EIIA component: MANAM107_02740.
  Maltose => D-Glucose + Amylose. Amylose + n D-Glucose <=> n Maltose (R05196, EC 2.4.1.25). Catalysed by 4-alpha-glucanotransferase: malQ.
  Dextrin => D-Glucose. Dextrin + H2O <=> D-Glucose + Dextrin (R01791, EC 3.2.1.10). Catalysed by oligo-1,6-glucosidase: MANAM107_03640.
  Cyclomaltodextrin => Maltodextrin. Cyclomaltodextrin + H2O <=> Maltodextrin (R03122, EC 3.2.1.54). Catalysed by cyclomaltodextrinase / maltogenic alpha-amylase / neopullulanase: MANAM107_09300.
  Maltodextrin => Maltose. Maltodextrin + H2O <=> Maltose (R11262, EC 3.2.1.1, 3.2.1.133). Catalysed by cyclomaltodextrinase / maltogenic alpha-amylase / neopullulanase: MANAM107_09300; maltose alpha-D-glucosyltransferase / alpha-amylase: MANAM107_03310.
  Sucrose => D-Glucose + D-Fructose. Sucrose + H2O <=> D-Fructose + D-Glucose (R00801, EC 3.2.1.10, 3.2.1.20, 3.2.1.26). Catalysed by oligo-1,6-glucosidase: MANAM107_03640; alpha-glucosidase: MANAM107_02460, MANAM107_11750, MANAM107_26050; beta-fructofuranosidase: scrB (MANAM107_25250).
  D-Fructose => D-Fructose 6-phosphate. ATP + D-Fructose <=> ADP + D-Fructose 6-phosphate (R00760, EC 2.7.1.4). Catalysed by fructokinase: MANAM107_07100.
  Sucrose => Sucrose 6-phosphate. Sucrose + Protein N(pi)-phospho-L-histidine <=> Sucrose 6-phosphate + Protein histidine (R00811, EC 2.7.1.211). Catalysed by sucrose PTS system EIIBCA or EIIBC component: MANAM107_25260.
  Sucrose 6-phosphate => D-Fructose + D-Glucose 6-phosphate. Sucrose 6-phosphate + H2O <=> D-Fructose + D-Glucose 6-phosphate (R03921, EC 3.2.1.26). Catalysed by beta-fructofuranosidase: scrB.
  Sucrose => D-Fructose + Amylose. Sucrose + Amylose <=> D-Fructose + Amylose (R01823, EC 2.4.1.4). Catalysed by amylosucrase: MANAM107_10140.
  Isomaltose => D-Glucose. Isomaltose + H2O <=> alpha-D-Glucose + D-Glucose (R01718, EC 3.2.1.10). Catalysed by oligo-1,6-glucosidase: MANAM107_03640.
  beta-D-Glucoside => D-Glucose. beta-D-Glucoside + H2O <=> D-Glucose + ROH (R03527, EC 3.2.1.21). Catalysed by beta-glucosidase: MANAM107_13870.

Compounds on the reference map, across all species
UDP-glucose; D-Glucose; D-Fructose 6-phosphate; Sucrose; D-Glucose 6-phosphate; D-Fructose; D-Glucose 1-phosphate; Cellobiose; Maltose; Isomaltose; Starch; Dextran; GDP-glucose; ADP-glucose; CDP-glucose; beta-D-Glucose 1-phosphate; alpha,alpha'-Trehalose 6-phosphate; Amylose; Dextrin; Cellulose; beta-D-Glucoside; 1,3-beta-D-Glucan; Cyclomaltodextrin; alpha,alpha-Trehalose; alpha-D-Glucose 1,6-bisphosphate; Levanbiose; Cellodextrin; Maltodextrin; Sucrose 6'-phosphate; Maltose 6'-phosphate; (2,1-beta-D-Fructosyl)n; 6-Phospho-beta-D-glucosyl-(1,4)-D-glucose; 3-Ketosucrose; Levan; 1-alpha-D-[(1->4)-alpha-D-Glucosyl](n-1)-alpha-D-glucopyranoside; Sucrose 6-phosphate; alpha-Maltose 1-phosphate

Related pathways
  Glycolysis / Gluconeogenesis; Amino sugar and nucleotide sugar metabolism
